Base excision repair - Ligilactobacillus murinus
KEGG pathway lmur03410
Organism: Ligilactobacillus murinus (Prokaryotes > Bacteria > Bacilli > Ligilactobacillus)
Genes are placed on KEGG's reference pathway by orthology. The organism may not use every step.
Only part of this genome's gene assignments is listed here.
Class: Genetic Information Processing > Replication and repair

Genes
- xth (CPS94_06225): exodeoxyribonuclease III [K01142; EC 3.1.11.2]
- CPS94_03050: deoxyribonuclease IV [K01151; EC 3.1.21.2]
- CPS94_05040: DNA-3-methyladenine glycosylase I [K01246; EC 3.2.2.20]
- ligA (CPS94_01030): DNA ligase (NAD(+)) LigA [K01972; EC 6.5.1.2]
- CPS94_02345: DNA polymerase I [K02335; EC 2.7.7.7]
- CPS94_06245: uracil-DNA glycosylase [K03648; EC 3.2.2.27]
- recJ (CPS94_04405): single-stranded-DNA-specific exonuclease RecJ [K07462; EC 3.1.-.-]
- CPS94_02350: DNA-formamidopyrimidine glycosylase [K10563; EC 3.2.2.23, 4.2.99.18]
- nth (CPS94_03675): endonuclease III [K10773; EC 3.2.2.-, 4.2.99.18]
